Organism: Mus musculus (translated from human by orthology)
Evidence: text mining, prediction, high-throughput screens or automatic expansion of pathway diagrams; not curated as such by hand

Text-mined or predicted regulation:
1. Transcription factors without a cited paper, each regulates transcription of [this gene product]: E2f1, Egr1 [PAZAR, DoRothEA confidence D]

Target: Pate3
Identifier: B3GLJ3
Protein name: Prostate and testis expressed protein 3